Pathway: Steroid degradation - Pseudarthrobacter psychrotolerans
KEGG pathway psey00984
Organism: Pseudarthrobacter psychrotolerans (Prokaryotes > Bacteria > Actinomycetota > Pseudarthrobacter)
Genes are placed on KEGG's reference pathway by orthology. The organism may not use every step.
Class: Metabolism > Xenobiotics biodegradation and metabolism

Reactions:
Cholesterol => Cholest-4-en-3-one. Cholesterol + Oxygen <=> Cholest-4-en-3-one + Hydrogen peroxide (R01459, EC 1.1.3.6). Catalysed by cholesterol oxidase: GU243_05580.
(2E)-7-Carboxy-4-methyl-5-oxohept-2-enoyl-CoA => 7-Carboxy-3-hydroxy-4-methyl-5-oxoheptanoyl-CoA. (2E)-7-Carboxy-4-methyl-5-oxohept-2-enoyl-CoA + H2O <=> 7-Carboxy-3-hydroxy-4-methyl-5-oxoheptanoyl-CoA (R13485, EC 4.2.1.-). Catalysed by enoyl-CoA hydratase: GU243_23820.
